Glycolysis / Gluconeogenesis - Winogradskyella sp. PG-2
KEGG pathway win00010
Organism: Winogradskyella sp. PG-2 (Prokaryotes > Bacteria > Bacteroidota > Winogradskyella)
Derived from the reference map by orthology, which does not show that the pathway is active here.
Class: Metabolism > Carbohydrate metabolism

Glycolysis is the process of converting glucose into pyruvate and generating small amounts of ATP (energy) and NADH (reducing power). It is a central pathway that produces important precursor metabolites: six-carbon compounds of glucose-6P and fructose-6P and three-carbon compounds of glycerone-P, glyceraldehyde-3P, glycerate-3P, phosphoenolpyruvate, and pyruvate. Acetyl-CoA, another important precursor metabolite, is produced by oxidative decarboxylation of pyruvate. When the enzyme genes of this pathway are examined in completely sequenced genomes, the reaction steps of three-carbon compounds from glycerone-P to pyruvate form a conserved core module, which is found in almost all organisms and which sometimes contains operon structures in bacterial genomes. Gluconeogenesis is a synthesis pathway of glucose from noncarbohydrate precursors. It is essentially a reversal of glycolysis with minor variations of alternative paths.

[Gluconeogenesis, oxaloacetate => fructose-6P (module M00003, complete in this genome)]
1. Oxaloacetate => Phosphoenolpyruvate. ATP + Oxaloacetate <=> ADP + Phosphoenolpyruvate + CO2 (R00341, EC 4.1.1.49). Catalysed by phosphoenolpyruvate carboxykinase (ATP): WPG_1670.
2. Phosphoenolpyruvate <=> 2-Phospho-D-glycerate. 2-Phospho-D-glycerate <=> Phosphoenolpyruvate + H2O (R00658, EC 4.2.1.11). Catalysed by enolase 1/2/3: WPG_0510.
3. 2-Phospho-D-glycerate <=> 3-Phospho-D-glycerate (R01518, EC 5.4.2.12). Catalysed by 2,3-bisphosphoglycerate-independent phosphoglycerate mutase: WPG_2028.
4. 3-Phospho-D-glycerate <=> 3-Phospho-D-glyceroyl phosphate. ATP + 3-Phospho-D-glycerate <=> ADP + 3-Phospho-D-glyceroyl phosphate (R01512, EC 2.7.2.3). Catalysed by phosphoglycerate kinase: WPG_1333.
5. 3-Phospho-D-glyceroyl phosphate <=> D-Glyceraldehyde 3-phosphate. D-Glyceraldehyde 3-phosphate + Orthophosphate + NAD+ <=> 3-Phospho-D-glyceroyl phosphate + NADH + H+ (R01061, EC 1.2.1.12). Catalysed by glyceraldehyde 3-phosphate dehydrogenase (phosphorylating): WPG_0011, WPG_2061, WPG_3304.
6. D-Glyceraldehyde 3-phosphate <=> Glycerone phosphate (R01015, EC 5.3.1.1). Catalysed by triosephosphate isomerase (TIM): WPG_0417.
7. Glycerone phosphate + D-Glyceraldehyde 3-phosphate <=> D-Fructose 1,6-bisphosphate. D-Fructose 1,6-bisphosphate <=> Glycerone phosphate + D-Glyceraldehyde 3-phosphate (R01068, EC 4.1.2.13). Catalysed by fructose-bisphosphate aldolase, class II: WPG_1990.
8. D-Fructose 1,6-bisphosphate => D-Fructose 6-phosphate. D-Fructose 1,6-bisphosphate + H2O <=> D-Fructose 6-phosphate + Orthophosphate (R00762, EC 3.1.3.11). Catalysed by fructose-1,6-bisphosphatase I: WPG_1101.

[Pyruvate oxidation, pyruvate => acetyl-CoA (module M00307, complete in this genome)]
1. Pyruvate + Thiamin diphosphate => 2-(alpha-Hydroxyethyl)thiamine diphosphate. Pyruvate + Thiamin diphosphate <=> 2-(alpha-Hydroxyethyl)thiamine diphosphate + CO2 (R00014, EC 1.2.4.1). Catalysed by pyruvate dehydrogenase E1 component subunit alpha: WPG_0616; pyruvate dehydrogenase E1 component subunit beta: WPG_0765.
2. 2-(alpha-Hydroxyethyl)thiamine diphosphate + Enzyme N6-(lipoyl)lysine <=> [Dihydrolipoyllysine-residue acetyltransferase] S-acetyldihydrolipoyllysine + Thiamin diphosphate (R03270, EC 1.2.4.1). Catalysed by pyruvate dehydrogenase E1 component subunit alpha: WPG_0616; pyruvate dehydrogenase E1 component subunit beta: WPG_0765.
3. [Dihydrolipoyllysine-residue acetyltransferase] S-acetyldihydrolipoyllysine <=> Acetyl-CoA + Enzyme N6-(dihydrolipoyl)lysine. Acetyl-CoA + Enzyme N6-(dihydrolipoyl)lysine <=> CoA + [Dihydrolipoyllysine-residue acetyltransferase] S-acetyldihydrolipoyllysine (R02569, EC 2.3.1.12). Catalysed by pyruvate dehydrogenase E2 component (dihydrolipoyllysine-residue acetyltransferase): WPG_0615.
  Alternative to steps 1-3: Pyruvate => Acetyl-CoA. Pyruvate + CoA + NAD+ <=> Acetyl-CoA + CO2 + NADH + H+ (R00209, EC 1.2.1.104). Catalysed by pyruvate dehydrogenase E1 component subunit alpha: WPG_0616; pyruvate dehydrogenase E1 component subunit beta: WPG_0765; dihydrolipoyl dehydrogenase: WPG_2888, WPG_3438; pyruvate dehydrogenase E2 component (dihydrolipoyllysine-residue acetyltransferase): WPG_0615. Alternatively: 2 Reduced ferredoxin + Acetyl-CoA + CO2 + 2 H+ <=> 2 Oxidized ferredoxin + Pyruvate + CoA (R01196, EC 1.2.7.1). Catalysed by pyruvate-ferredoxin/flavodoxin oxidoreductase: WPG_1262. Alternatively: Pyruvate + CoA + Oxidized flavodoxin <=> Acetyl-CoA + CO2 + Reduced flavodoxin (R10866, EC 1.2.8.1). Catalysed by pyruvate-ferredoxin/flavodoxin oxidoreductase: WPG_1262.
4. Enzyme N6-(dihydrolipoyl)lysine <=> Enzyme N6-(lipoyl)lysine. Enzyme N6-(dihydrolipoyl)lysine + NAD+ <=> Enzyme N6-(lipoyl)lysine + NADH + H+ (R07618, EC 1.8.1.4). Catalysed by dihydrolipoyl dehydrogenase: WPG_2888, WPG_3438.

[Glycolysis (Embden-Meyerhof pathway), glucose => pyruvate (module M00001, partly present)]
1. alpha-D-Glucose => alpha-D-Glucose 6-phosphate. Reaction R01786 or R02189 or R09085. No gene is listed for this step.
2. alpha-D-Glucose 6-phosphate <=> D-Fructose 6-phosphate (R13199, EC 5.3.1.9). Catalysed by glucose-6-phosphate isomerase: WPG_1602.
3. D-Fructose 6-phosphate => D-Fructose 1,6-bisphosphate. ATP + D-Fructose 6-phosphate <=> ADP + D-Fructose 1,6-bisphosphate (R00756, EC 2.7.1.11). Catalysed by 6-phosphofructokinase 1: WPG_3305.
4. D-Fructose 1,6-bisphosphate <=> Glycerone phosphate + D-Glyceraldehyde 3-phosphate. Reaction R01068 (WPG_1990), as in step 7 of module M00003.
5. Glycerone phosphate <=> D-Glyceraldehyde 3-phosphate. Reaction R01015 (WPG_0417), as in step 6 of module M00003.
6. D-Glyceraldehyde 3-phosphate <=> 3-Phospho-D-glyceroyl phosphate. Reaction R01061 (WPG_0011, WPG_2061, WPG_3304), as in step 5 of module M00003.
7. 3-Phospho-D-glyceroyl phosphate <=> 3-Phospho-D-glycerate. Reaction R01512 (WPG_1333), as in step 4 of module M00003.
8. 3-Phospho-D-glycerate <=> 2-Phospho-D-glycerate. Reaction R01518 (WPG_2028), as in step 3 of module M00003.
9. 2-Phospho-D-glycerate <=> Phosphoenolpyruvate. Reaction R00658 (WPG_0510), as in step 2 of module M00003.
10. Phosphoenolpyruvate => Pyruvate. ATP + Pyruvate <=> ADP + Phosphoenolpyruvate (R00200, EC 2.7.1.40). Catalysed by pyruvate kinase: WPG_1207.

[Further reactions]
  alpha-D-Glucose 6-phosphate <=> beta-D-Glucose 6-phosphate (R02739, EC 5.3.1.9). Catalysed by glucose-6-phosphate isomerase: WPG_1602.
  alpha-D-Glucose 6-phosphate <=> beta-D-Fructose 6-phosphate (R02740, EC 5.3.1.9). Catalysed by glucose-6-phosphate isomerase: WPG_1602.
  D-Glyceraldehyde 3-phosphate => 3-Phospho-D-glycerate. D-Glyceraldehyde 3-phosphate + NADP+ + H2O <=> 3-Phospho-D-glycerate + NADPH + H+ (R01058, EC 1.2.1.9). Catalysed by glyceraldehyde-3-phosphate dehydrogenase (NADP+): WPG_1870.
  Acetate => Acetyl-CoA. ATP + Acetate + CoA <=> AMP + Diphosphate + Acetyl-CoA (R00235, EC 6.2.1.1). Catalysed by acetyl-CoA synthetase: WPG_1268, WPG_2954.
  Acetaldehyde <=> Acetate. Acetaldehyde + NAD+ + H2O <=> Acetate + NADH + H+ (R00710, EC 1.2.1.3). Catalysed by aldehyde dehydrogenase (NAD+): WPG_0936.
  D-Glucose 1-phosphate => alpha-D-Glucose. D-Glucose 1-phosphate + H2O <=> alpha-D-Glucose + Orthophosphate (R00947, EC 3.1.3.10). Catalysed by glucose-1-phosphatase: WPG_3523.
  D-Glucose 1-phosphate <=> alpha-D-Glucose 6-phosphate (R00959, EC 5.4.2.2). Catalysed by phosphoglucomutase: WPG_2583.

[Compounds on the reference map, across all species]
Pyruvate; Acetyl-CoA; D-Glucose; Acetate; Oxaloacetate; Thiamin diphosphate; Phosphoenolpyruvate; Acetaldehyde; D-Fructose 6-phosphate; D-Glucose 1-phosphate; Glycerone phosphate; D-Glyceraldehyde 3-phosphate; (S)-Lactate; 3-Phospho-D-glycerate; beta-D-Glucose; 3-Phospho-D-glyceroyl phosphate; alpha-D-Glucose; D-Fructose 1,6-bisphosphate; Ethanol; 2-Phospho-D-glycerate; alpha-D-Glucose 6-phosphate; 2,3-Bisphospho-D-glycerate; beta-D-Glucose 6-phosphate; Salicin; 2-(alpha-Hydroxyethyl)thiamine diphosphate; Arbutin; Arbutin 6-phosphate; Salicin 6-phosphate; Enzyme N6-(lipoyl)lysine; Enzyme N6-(dihydrolipoyl)lysine; [Dihydrolipoyllysine-residue acetyltransferase] S-acetyldihydrolipoyllysine

[Modules complete in this genome]
  Glycolysis, core module involving three-carbon compounds (M00002)
  Gluconeogenesis, oxaloacetate => fructose-6P (M00003)
  Pyruvate oxidation, pyruvate => acetyl-CoA (M00307)

[Related pathways]
  Citrate cycle (TCA cycle); Pentose phosphate pathway; Starch and sucrose metabolism; Pyruvate metabolism; Propanoate metabolism; Carbon fixation by Calvin cycle
